Organism: Mus musculus (translated from human by orthology)

Regulation collected from pathway and interaction resources:
1. Akt1 (RAC-alpha serine/threonine-protein kinase) inhibits [this gene product] [PhosphoSite, SIGNOR; PMID 31095429]
2. Akt3 (RAC-gamma serine/threonine-protein kinase) inhibits [this gene product] [PhosphoSite, SIGNOR; PMID 31095429]
3. Prkcz (Protein kinase C zeta type) activates [this gene product] [PhosphoSite, SIGNOR; PMID 29694894]
4. Ar (Androgen receptor) regulates transcription of [this gene product] [HTRIdb; PMID 20610535]
5. E2f4 (Transcription factor E2F4) induces transcription of [this gene product] [DoRothEA-A, HTRIdb, PAZAR, RegNetwork, TRED, DoRothEA confidence A; PMID 17531812]
6. Foxp3 (Forkhead box protein P3) regulates transcription of [this gene product] [HTRIdb; PMID 20554955]
7. Tp53 (Cellular tumor antigen p53) induces transcription of [this gene product] [ORegAnno, DoRothEA confidence D; PMID 15843459]
8. Phosphorylation at Ser211 by Prkcz [PhosphoSite, SIGNOR; PMID 29694894]
9. Phosphorylation at Ser216 by Prkcz [PhosphoSite, SIGNOR; PMID 29694894]
10. Binding partners, no direction known: [this gene product] [HINT, HuRI, InnateDB; PMID 16141067, 27065196, 30581135, 32597966, 33939417, 36243986, 17428802]; Nkrf [HINT, HuRI; PMID 33961781]; Prkra [HINT, HuRI; PMID 33961781, 35914814]; Stau1 [HINT, HuRI; PMID 33961781]; Strbp [HINT, HuRI; PMID 33961781]

Target: Adarb1
Identifier: Q91ZS8
Protein name: Double-stranded RNA-specific editase 1